MapMan bin: Cytoskeleton organisation > microfilament network > actin polymerisation > Arp2/3 actin polymerization initiation complex > component ArpC2
Species: Selaginella moellendorffii
Database: MapMan bin assignment (PLAZA 5.0)
Identifier: 20.2.2.1.4
Parent bin: Cytoskeleton organisation > microfilament network > actin polymerisation > Arp2/3 actin polymerization initiation complex

Genes assigned to this bin (1):
- SMO118G0168
